Organism: Aquilegia oxysepala
Source: MapMan bin assignment (PLAZA 5.0)

P-aminobenzoate biosynthesis (3):
Aqoxy4G00687, Aqoxy7G02809, Aqoxy7G03833

Pterin biosynthesis (7):
Aqoxy1G00605, Aqoxy2G02430, Aqoxy3G02627, Aqoxy3G03864, Aqoxy3G03865, Aqoxy4G02436, Aqoxy5G00019

Bifunctional dihydropterin diphosphokinase and dihydropteroate synthase (1):
Aqoxy6G03037

Dihydrofolate synthetase (1):
Aqoxy7G00148

Dihydrofolate reductase (5):
Aqoxy5G01571, Aqoxy6G01173, Aqoxy6G03012, Aqoxy6G03013, Aqoxy6G03014

Folyl-polyglutamate synthetase (1):
Aqoxy1G00821

(THF) interconversions (7):
Aqoxy5G01491, Aqoxy6G00397, Aqoxy2G00099, Aqoxy5G00715, Aqoxy2G00629, Aqoxy7G04045, Aqoxy3G00847

Gamma-glutamyl hydrolase (2):
Aqoxy4G00220, Aqoxy4G00223

Deformylase (2):
Aqoxy7G00816 Aqoxy7G03349

MapMan bin: Coenzyme metabolism > tetrahydrofolate metabolism
Identifier: 7.5
Parent bin: Coenzyme metabolism
Child terms with annotated genes: Coenzyme metabolism > tetrahydrofolate metabolism > p-aminobenzoate biosynthesis (3); Coenzyme metabolism > tetrahydrofolate metabolism > pterin biosynthesis (7); Coenzyme metabolism > tetrahydrofolate metabolism > bifunctional dihydropterin diphosphokinase and dihydropteroate synthase (1); Coenzyme metabolism > tetrahydrofolate metabolism > dihydrofolate synthetase (1); Coenzyme metabolism > tetrahydrofolate metabolism > dihydrofolate reductase (5); Coenzyme metabolism > tetrahydrofolate metabolism > folyl-polyglutamate synthetase (1); Coenzyme metabolism > tetrahydrofolate metabolism > tetrahydrofolate (THF) interconversions (7); Coenzyme metabolism > tetrahydrofolate metabolism > gamma-glutamyl hydrolase (GGH) (2); Coenzyme metabolism > tetrahydrofolate metabolism > tetrahydrofolate deformylase (PURU) (2)
